Flp/Tad pili in Egibacter rhizosphaerae EGI 80759

Genome GCF_004322855.1 (Actinomycetota); 4 of 12 orthologous groups present.

- CpaB, Flp/Tad pilus assembly protein CpaB/RcpC (COG3745): ER308_RS11005 (WP_165492003.1, 268 aa)
- CpaF, Flp/Tad pilus assembly ATPase CpaF/TadA (COG4962): ER308_RS07390 (WP_165491887.1, 374 aa), ER308_RS11010 (WP_165492005.1, 439 aa)
- TadB, Flp/Tad pilus assembly platform protein TadB (COG4965): ER308_RS07385 (WP_131154385.1, 378 aa), ER308_RS11015 (WP_131155034.1, 294 aa)
- TadC, Flp/Tad pilus assembly platform protein TadC (COG2064): ER308_RS07385 (WP_131154385.1, 378 aa), ER308_RS11020 (WP_131155035.1, 302 aa)
Not found in this genome: CpaA (COG4960), CpaC (COG4964), CpaE (COG4963), Flp (COG3847), RcpB (COG6008), TadD (COG5010), TadE (COG4961), TadF (COG6007)
